Protein translocation > endoplasmic reticulum > co-translational insertion system > SRP (signal recognition particle) complex > component SRP19
Setaria italica, MapMan bin assignment (PLAZA 5.0)

Identifier: 23.3.1.1.1
Parent bin: Protein translocation > endoplasmic reticulum > co-translational insertion system > SRP (signal recognition particle) complex

Genes assigned to this bin (2):
- Seita.4G158700
- Seita.1G135000
